Organism: Salvia bowleyana
Source: MapMan bin assignment (PLAZA 5.0)

H3K9 (2):
SalBow3G2697, SalBow8G1638

H3K36 (3):
SalBow1G0584, SalBow1G1478, SalBow5G3760

MapMan bin: Chromatin organisation > post-translational histone modification > histone lysine methylation > histone methylation reader activities
Identifier: 12.3.3.9
Parent bin: Chromatin organisation > post-translational histone modification > histone lysine methylation
Child terms with annotated genes: Chromatin organisation > post-translational histone modification > histone lysine methylation > histone methylation reader activities > histone H3K9 methylation reader (AGDP1) (2); Chromatin organisation > post-translational histone modification > histone lysine methylation > histone methylation reader activities > histone H3K36 methylation reader (EML) (3)
